Organism: Chenopodium quinoa
Source: MapMan bin assignment (PLAZA 5.0)

Genes assigned to this bin (2):
- LOC110721411 (NADH dehydrogenase [ubiquinone] 1 alpha subcomplex subunit 2-like)
- LOC110714339 (NADH dehydrogenase [ubiquinone] 1 alpha subcomplex subunit 2-like)

MapMan bin: Cellular respiration > oxidative phosphorylation > NADH dehydrogenase complex > non-core modules > alpha subcomplex > component NDUFA2
Identifier: 2.4.1.4.1.2
Parent bin: Cellular respiration > oxidative phosphorylation > NADH dehydrogenase complex > non-core modules > alpha subcomplex
